N-acetylneuraminate degradation in Rodentibacter genomosp. 1

Class: Amino-sugar metabolism. Proteins placed by automatic annotation (unreviewed entries).

Sub-pathway: D-fructose 6-phosphate from N-acetylneuraminate
Step 1 of 5: N-acetylneuraminate lyase (EC 4.1.3.3). Genes: nanA (BKK54_10600, A0A1V3J198)
  aceneuramate = aldehydo-N-acetyl-D-mannosamine + pyruvate [RHEA:23296]
Step 2 of 5: N-acylmannosamine kinase (EC 2.7.1.60). Genes: nanK (BKK54_10610, A0A1V3J121)
  an N-acyl-D-mannosamine + ATP = an N-acyl-D-mannosamine 6-phosphate + ADP + H(+) [RHEA:23832]
Step 3 of 5: N-acylglucosamine-6-phosphate 2-epimerase (EC 5.1.3.9). Genes: nanE (BKK54_10615, A0A1V3J1H4)
  an N-acyl-D-glucosamine 6-phosphate = an N-acyl-D-mannosamine 6-phosphate [RHEA:23932]
Step 5 of 5: glucosamine-6-phosphate deaminase (EC 3.5.99.6). Genes: nagB (BKK54_10595, A0A1V3J117)
  alpha-D-glucosamine 6-phosphate + H2O = beta-D-fructose 6-phosphate + NH4(+) [RHEA:12172]
